A KEGG organism pathway
Organism: Peribacillus simplex (Prokaryotes > Bacteria > Bacilli > Peribacillus)
Derived from the reference map by orthology, which does not show that the pathway is active here.

Reactions:
  L-Tyrosine => L-Tyrosyl-tRNA(Tyr). ATP + L-Tyrosine + tRNA(Tyr) <=> AMP + Diphosphate + L-Tyrosyl-tRNA(Tyr) (R02918, EC 6.1.1.1). Catalysed by tyrosyl-tRNA synthetase: UP17_18430.
  L-Alanine => L-Alanyl-tRNA. ATP + L-Alanine + tRNA(Ala) <=> AMP + Diphosphate + L-Alanyl-tRNA (R03038, EC 6.1.1.7). Catalysed by alanyl-tRNA synthetase: alaS (UP17_17015), UP17_13625.
  L-Arginine => L-Arginyl-tRNA(Arg). ATP + L-Arginine + tRNA(Arg) <=> AMP + Diphosphate + L-Arginyl-tRNA(Arg) (R03646, EC 6.1.1.19). Catalysed by arginyl-tRNA synthetase: argS (UP17_24355), UP17_20785.
  L-Asparagine => L-Asparaginyl-tRNA(Asn). ATP + L-Asparagine + tRNA(Asn) <=> AMP + Diphosphate + L-Asparaginyl-tRNA(Asn) (R03648, EC 6.1.1.22). Catalysed by asparaginyl-tRNA synthetase: asnC (UP17_15175).
  L-Asparaginyl-tRNA(Asn) => L-Aspartyl-tRNA(Asn). L-Asparaginyl-tRNA(Asn) + L-Glutamate + Orthophosphate + ADP <=> L-Aspartyl-tRNA(Asn) + L-Glutamine + ATP + H2O (R04212, EC 6.3.5.6). Catalysed by aspartyl-tRNA(Asn)/glutamyl-tRNA(Gln) amidotransferase subunit A: gatA (UP17_02055); aspartyl-tRNA(Asn)/glutamyl-tRNA(Gln) amidotransferase subunit B: UP17_02060; aspartyl-tRNA(Asn)/glutamyl-tRNA(Gln) amidotransferase subunit C: UP17_02050.
  L-Cysteine => L-Cysteinyl-tRNA(Cys). ATP + L-Cysteine + tRNA(Cys) <=> AMP + Diphosphate + L-Cysteinyl-tRNA(Cys) (R03650, EC 6.1.1.16). Catalysed by cysteinyl-tRNA synthetase: UP17_00590.
  L-Glutamate => L-Glutamyl-tRNA(Gln). ATP + L-Glutamate + tRNA(Gln) <=> AMP + Diphosphate + L-Glutamyl-tRNA(Gln) (R03651, EC 6.1.1.24). Catalysed by nondiscriminating glutamyl-tRNA synthetase: UP17_00575.
  L-Glutamine => Glutaminyl-tRNA. ATP + L-Glutamine + tRNA(Gln) <=> AMP + Diphosphate + Glutaminyl-tRNA (R03652, EC 6.1.1.18). Catalysed by glutaminyl-tRNA synthetase: UP17_24705.
  Glutaminyl-tRNA => L-Glutamyl-tRNA(Gln). Glutaminyl-tRNA + L-Glutamate + Orthophosphate + ADP <=> L-Glutamyl-tRNA(Gln) + L-Glutamine + ATP + H2O (R03905, EC 6.3.5.7). Catalysed by aspartyl-tRNA(Asn)/glutamyl-tRNA(Gln) amidotransferase subunit A: gatA; aspartyl-tRNA(Asn)/glutamyl-tRNA(Gln) amidotransferase subunit B: UP17_02060; aspartyl-tRNA(Asn)/glutamyl-tRNA(Gln) amidotransferase subunit C: UP17_02050.
  Glycine => Glycyl-tRNA(Gly). ATP + Glycine + tRNA(Gly) <=> AMP + Diphosphate + Glycyl-tRNA(Gly) (R03654, EC 6.1.1.14). Catalysed by glycyl-tRNA synthetase alpha chain: UP17_16665; glycyl-tRNA synthetase beta chain: UP17_16660.
  L-Histidine => L-Histidyl-tRNA(His). ATP + L-Histidine + tRNA(His) <=> AMP + Diphosphate + L-Histidyl-tRNA(His) (R03655, EC 6.1.1.21). Catalysed by histidyl-tRNA synthetase: UP17_17350.
  L-Isoleucine => L-Isoleucyl-tRNA(Ile). ATP + L-Isoleucine + tRNA(Ile) <=> AMP + Diphosphate + L-Isoleucyl-tRNA(Ile) (R03656, EC 6.1.1.5). Catalysed by isoleucyl-tRNA synthetase: ileS (UP17_07405).
  L-Leucine => L-Leucyl-tRNA. ATP + L-Leucine + tRNA(Leu) <=> AMP + Diphosphate + L-Leucyl-tRNA (R03657, EC 6.1.1.4). Catalysed by leucyl-tRNA synthetase: UP17_21995.
  L-Lysine => L-Lysyl-tRNA. ATP + L-Lysine + tRNA(Lys) <=> AMP + Diphosphate + L-Lysyl-tRNA (R03658, EC 6.1.1.6). Catalysed by lysyl-tRNA synthetase, class II: UP17_00450.
  L-Methionine => L-Methionyl-tRNA. ATP + L-Methionine + tRNA(Met) <=> AMP + Diphosphate + L-Methionyl-tRNA (R03659, EC 6.1.1.10). Catalysed by methionyl-tRNA synthetase: UP17_00230.
  L-Methionyl-tRNA + 10-Formyltetrahydrofolate <=> Tetrahydrofolate + N-Formylmethionyl-tRNA (R03940, EC 2.1.2.9). Catalysed by methionyl-tRNA formyltransferase: UP17_07515.
  L-Phenylalanine => L-Phenylalanyl-tRNA(Phe). ATP + L-Phenylalanine + tRNA(Phe) <=> AMP + Diphosphate + L-Phenylalanyl-tRNA(Phe) (R03660, EC 6.1.1.20). Catalysed by phenylalanyl-tRNA synthetase alpha chain: pheS (UP17_17955); phenylalanyl-tRNA synthetase beta chain: UP17_17950.
  L-Proline => L-Prolyl-tRNA(Pro). ATP + L-Proline + tRNA(Pro) <=> AMP + Diphosphate + L-Prolyl-tRNA(Pro) (R03661, EC 6.1.1.15). Catalysed by prolyl-tRNA synthetase: UP17_07965.
  L-Serine => L-Seryl-tRNA(Ser). ATP + L-Serine + tRNA(Ser) <=> AMP + Diphosphate + L-Seryl-tRNA(Ser) (R03662, EC 6.1.1.11). Catalysed by seryl-tRNA synthetase: UP17_00080.
  L-Threonine => L-Threonyl-tRNA(Thr). ATP + L-Threonine + tRNA(Thr) <=> AMP + Diphosphate + L-Threonyl-tRNA(Thr) (R03663, EC 6.1.1.3). Catalysed by threonyl-tRNA synthetase: UP17_18070, UP17_19610.
  L-Tryptophan => L-Tryptophanyl-tRNA(Trp). ATP + L-Tryptophan + tRNA(Trp) <=> AMP + Diphosphate + L-Tryptophanyl-tRNA(Trp) (R03664, EC 6.1.1.2). Catalysed by tryptophanyl-tRNA synthetase: UP17_05975.
  L-Valine => L-Valyl-tRNA(Val). ATP + L-Valine + tRNA(Val) <=> AMP + Diphosphate + L-Valyl-tRNA(Val) (R03665, EC 6.1.1.9). Catalysed by valyl-tRNA synthetase: valS (UP17_17625).
  L-Aspartate => L-Aspartyl-tRNA(Asp). tRNA(Asp) + L-Aspartate + ATP <=> L-Aspartyl-tRNA(Asp) + Diphosphate + AMP (R05577, EC 6.1.1.12). Catalysed by aspartyl-tRNA synthetase: aspS (UP17_17345).
  L-Glutamate => L-Glutamyl-tRNA(Glu). tRNA(Glu) + L-Glutamate + ATP <=> L-Glutamyl-tRNA(Glu) + Diphosphate + AMP (R05578, EC 6.1.1.24). Catalysed by nondiscriminating glutamyl-tRNA synthetase: UP17_00575.
  L-Serine => L-Seryl-tRNA(Sec). ATP + L-Serine + tRNA(Sec) <=> AMP + Diphosphate + L-Seryl-tRNA(Sec) (R08218, EC 6.1.1.11). Catalysed by seryl-tRNA synthetase: UP17_00080.
  L-Seryl-tRNA(Sec) => L-Selenocysteinyl-tRNA(Sec). L-Seryl-tRNA(Sec) + Selenophosphoric acid <=> L-Selenocysteinyl-tRNA(Sec) + Orthophosphate (R08219, EC 2.9.1.1). Catalysed by L-seryl-tRNA(Ser) seleniumtransferase: UP17_10860.

Other genes on the map:
  UP17_00050: tRNA-Ala [K14218]
  UP17_00155: tRNA-Ala [K14218]
  UP17_00510: tRNA-Ala [K14218]
  UP17_00955: tRNA-Ala [K14218]
  UP17_22270: tRNA-Ala [K14218]
  UP17_22350: tRNA-Ala [K14218]
  UP17_22280: tRNA-Arg [K14219]
  UP17_24600: tRNA-Arg [K14219]
  UP17_01480: tRNA-Arg [K14219]
  UP17_00500: tRNA-Arg [K14219]
  UP17_17780: tRNA-Arg [K14219]
  UP17_17800: tRNA-Arg [K14219]
  UP17_23495: tRNA-Arg [K14219]
  UP17_01440: tRNA-Asn [K14220]
  UP17_03950: tRNA-Asn [K14220]
  UP17_00915: tRNA-Asn [K14220]
  UP17_22220: tRNA-Asn [K14220]
  UP17_01455: tRNA-Asp [K14221]
  UP17_03975: tRNA-Asp [K14221]
  UP17_22245: tRNA-Asp [K14221]
  UP17_24915: tRNA-Asp [K14221]
  UP17_04015: tRNA-Cys [K14222]
  UP17_00945: tRNA-Gln [K14223]
  UP17_01460: tRNA-Gln [K14223]
  UP17_04005: tRNA-Gln [K14223]
  UP17_00365: tRNA-Glu [K14224]
  UP17_00925: tRNA-Glu [K14224]
  UP17_01450: tRNA-Glu [K14224]
  UP17_03960: tRNA-Glu [K14224]
  UP17_22210: tRNA-Glu [K14224]
  UP17_24920: tRNA-Glu [K14224]
  UP17_00490: tRNA-Gly [K14225]
  UP17_00950: tRNA-Gly [K14225]
  UP17_01490: tRNA-Gly [K14225]
  UP17_04010: tRNA-Gly [K14225]
  UP17_04395: tRNA-Gly [K14225]
  UP17_22290: tRNA-Gly [K14225]
  UP17_22230: tRNA-Gly [K14225]
  UP17_04000: tRNA-His [K14226]
  UP17_22235: tRNA-His [K14226]
  UP17_00150: tRNA-Ile [K14227]
  UP17_22225: tRNA-Ile [K14227]
  UP17_00045: tRNA-Ile [K14227]
  UP17_00485: tRNA-Leu [K14228]
  UP17_00495: tRNA-Leu [K14228]
  UP17_01470: tRNA-Leu [K14228]
  UP17_01475: tRNA-Leu [K14228]
  UP17_22285: tRNA-Leu [K14228]
  UP17_04020: tRNA-Leu [K14228]
  UP17_22295: tRNA-Leu [K14228]
  UP17_01465: tRNA-Lys [K14229]
  UP17_22300: tRNA-Lys [K14229]
  UP17_24925: tRNA-Lys [K14229]
  UP17_00480: tRNA-Lys [K14229]
  UP17_01510: tRNA-Met [K14230]
  UP17_22250: tRNA-Met [K14230]
  UP17_03970: tRNA-Met [K14230]
  UP17_22260: tRNA-Met [K14230]
  UP17_00370: tRNA-Met [K14230]
  UP17_22265: tRNA-Met [K14230]
  UP17_03980: tRNA-Phe [K14231]
  UP17_22240: tRNA-Phe [K14231]
  UP17_24910: tRNA-Phe [K14231]
  UP17_01485: tRNA-Pro [K14232]
  UP17_22275: tRNA-Pro [K14232]
  UP17_00505: tRNA-Pro [K14232]
  UP17_03955: tRNA-Ser [K14233]
  UP17_22215: tRNA-Ser [K14233]
  UP17_22255: tRNA-Ser [K14233]
  UP17_00085: tRNA-Ser [K14233]
  UP17_01445: tRNA-Ser [K14233]
  UP17_00475: tRNA-Thr [K14234]
  UP17_00920: tRNA-Thr [K14234]
  UP17_00935: tRNA-Thr [K14234]
  UP17_03985: tRNA-Thr [K14234]
  UP17_22305: tRNA-Thr [K14234]
  UP17_03995: tRNA-Trp [K14235]
  UP17_00940: tRNA-Tyr [K14236]
  UP17_03990: tRNA-Tyr [K14236]
  UP17_00470: tRNA-Val [K14237]
  UP17_00930: tRNA-Val [K14237]
  UP17_03965: tRNA-Val [K14237]
  UP17_06185: tRNA-Val [K14237]
  UP17_22310: tRNA-Val [K14237]

The pathway described above: Aminoacyl-tRNA biosynthesis - Peribacillus simplex
KEGG pathway bsj00970
Class: Genetic Information Processing > Translation
